Protein glycosylation in Altererythrobacter lutimaris

Class: Protein modification. Proteins placed by automatic annotation (unreviewed entries).

Other members. Genes: HUO12_04705 (A0A850HBA5)
